Vancomycin resistance - Yersinia ruckeri YRB
KEGG pathway yru01502
Organism: Yersinia ruckeri YRB (Prokaryotes > Bacteria > Enterobacteria > Yersinia)
The steps and any description are KEGG's general ones. This genome's genes are matched to them by orthology.
Class: Human Diseases > Drug resistance: antimicrobial

[Genes]
BD65_2057: D-ala-D-ala dipeptidase family protein [K08641; EC 3.4.13.22]
ddlB (BD65_2558): D-alanine--D-alanine ligase B [K01921; EC 6.3.2.4]
BD65_600: D-alanine--D-alanine ligase family protein [K01921; EC 6.3.2.4]
alr (BD65_1576): alanine racemase [K01775; EC 5.1.1.1]
alr (BD65_215): alanine racemase [K01775; EC 5.1.1.1]
murF (BD65_2552): UDP-N-acetylmuramoyl-tripeptide--D-alanyl-D-alanine ligase [K01929; EC 6.3.2.10]
mraY (BD65_2553): phospho-N-acetylmuramoyl-pentapeptide-transferase [K01000; EC 2.7.8.13]
murG (BD65_2556): undecaprenyldiphospho-muramoylpentapeptide beta-N-acetylglucosaminyltransferase [K02563; EC 2.4.1.227]
